Arginine and proline metabolism - Nitrincola iocasae
KEGG pathway nik00330
Organism: Nitrincola iocasae (Prokaryotes > Bacteria > other Gammaproteobacteria > Nitrincola)
Derived from the reference map by orthology, which does not show that the pathway is active here.
Class: Metabolism > Amino acid metabolism

Proline biosynthesis, glutamate => proline (module M00015, complete in this genome):
1) L-Glutamate => L-Glutamyl 5-phosphate. ATP + L-Glutamate <=> ADP + L-Glutamyl 5-phosphate (R00239, EC 2.7.2.11). Catalysed by glutamate 5-kinase: F5I99_01815.
2) L-Glutamyl 5-phosphate => L-Glutamate 5-semialdehyde. L-Glutamate 5-semialdehyde + Orthophosphate + NADP+ <=> L-Glutamyl 5-phosphate + NADPH + H+ (R03313, EC 1.2.1.41). Catalysed by glutamate-5-semialdehyde dehydrogenase: F5I99_15745.
3) L-Glutamate 5-semialdehyde <=> (S)-1-Pyrroline-5-carboxylate. L-Glutamate 5-semialdehyde <=> (S)-1-Pyrroline-5-carboxylate + H2O (R03314). Non-enzymatic.
4) (S)-1-Pyrroline-5-carboxylate <=> L-Proline. L-Proline + NADP+ <=> (S)-1-Pyrroline-5-carboxylate + NADPH + H+ (R01251, EC 1.5.1.2). Catalysed by pyrroline-5-carboxylate reductase: F5I99_01455, F5I99_16650.

Proline degradation, proline => glutamate (module M00970, complete in this genome):
1) L-Proline => (S)-1-Pyrroline-5-carboxylate. L-Proline + Quinone <=> (S)-1-Pyrroline-5-carboxylate + Hydroquinone (R01253, EC 1.5.5.2). Catalysed by RHH-type transcriptional regulator, proline utilization regulon repressor / proline dehydrogenase / delta 1-pyrroline-5-carboxylate dehydrogenase: putA (F5I99_01450).
2) (S)-1-Pyrroline-5-carboxylate <=> L-Glutamate 5-semialdehyde. L-Glutamate 5-semialdehyde <=> (S)-1-Pyrroline-5-carboxylate + H2O (R03314). Non-enzymatic.
3) L-Glutamate 5-semialdehyde => L-Glutamate. L-Glutamate 5-semialdehyde + NADP+ + H2O <=> L-Glutamate + NADPH + H+ (R13148, EC 1.2.1.88). Catalysed by RHH-type transcriptional regulator, proline utilization regulon repressor / proline dehydrogenase / delta 1-pyrroline-5-carboxylate dehydrogenase: putA.

Polyamine biosynthesis, arginine => agmatine => putrescine => spermidine (module M00133, partly present):
1) L-Arginine => Agmatine. L-Arginine <=> Agmatine + CO2 (R00566, EC 4.1.1.19). Catalysed by arginine decarboxylase: F5I99_06505; arginine decarboxylase: speA (F5I99_05575).
2) Agmatine => Putrescine. Reaction R01157. No gene is listed for this step.
3) New starting compound: S-Adenosyl-L-methionine => S-Adenosylmethioninamine. S-Adenosyl-L-methionine + H+ <=> S-Adenosylmethioninamine + CO2 (R00178, EC 4.1.1.50). Catalysed by S-adenosylmethionine decarboxylase: speD (F5I99_11080).
4) S-Adenosylmethioninamine + Putrescine => Spermidine. S-Adenosylmethioninamine + Putrescine <=> 5'-Methylthioadenosine + Spermidine (R01920, EC 2.5.1.16). Catalysed by spermidine synthase: speE (F5I99_11075).

GABA biosynthesis, prokaryotes, putrescine => GABA (module M00136, partly present):
1) Putrescine => gamma-L-Glutamylputrescine. Reaction R07414. No gene is listed for this step.
2) gamma-L-Glutamylputrescine => gamma-Glutamyl-gamma-aminobutyraldehyde. gamma-L-Glutamylputrescine + H2O + Oxygen <=> gamma-Glutamyl-gamma-aminobutyraldehyde + Ammonia + Hydrogen peroxide (R07415, EC 1.4.3.-). Catalysed by gamma-glutamylputrescine oxidase: F5I99_00495, F5I99_00535, F5I99_08185.
3) gamma-Glutamyl-gamma-aminobutyraldehyde => 4-(L-gamma-Glutamylamino)butanoate. gamma-Glutamyl-gamma-aminobutyraldehyde + NAD+ + H2O <=> 4-(L-gamma-Glutamylamino)butanoate + NADH + H+ (R07417, EC 1.2.1.99). Catalysed by 4-(gamma-glutamylamino)butanal dehydrogenase: F5I99_00500. Alternatively: gamma-Glutamyl-gamma-aminobutyraldehyde + NADP+ + H2O <=> 4-(L-gamma-Glutamylamino)butanoate + NADPH + H+ (R07418, EC 1.2.1.99). Catalysed by 4-(gamma-glutamylamino)butanal dehydrogenase: F5I99_00500.
4) 4-(L-gamma-Glutamylamino)butanoate => 4-Aminobutanoate. Reaction R07419. No gene is listed for this step.

Further reactions:
* (S)-1-Pyrroline-5-carboxylate <=> L-Proline. L-Proline + NAD+ <=> (S)-1-Pyrroline-5-carboxylate + NADH + H+ (R01248, EC 1.5.1.2). Catalysed by pyrroline-5-carboxylate reductase: F5I99_01455, F5I99_16650.
* Agmatine => N-Carbamoylputrescine. Agmatine + H2O <=> N-Carbamoylputrescine + Ammonia (R01416, EC 3.5.3.12). Catalysed by agmatine deiminase: aguA (F5I99_00485).
* N-Carbamoylputrescine => Putrescine. N-Carbamoylputrescine + H2O <=> Putrescine + CO2 + Ammonia (R01152, EC 3.5.1.53). Catalysed by N-carbamoylputrescine amidase: aguB (F5I99_00490).
* Carboxyspermidine => Spermidine. Carboxyspermidine <=> Spermidine + CO2 (R09081, EC 4.1.1.96). Catalysed by carboxynorspermidine decarboxylase: F5I99_08620.
* Creatinine => N-Methylhydantoin. Creatinine + H2O <=> N-Methylhydantoin + Ammonia (R02922, EC 3.5.4.21). Catalysed by cytosine/creatinine deaminase: codA (F5I99_11695).
* L-Glutamate 5-semialdehyde => L-Glutamate. L-Glutamate 5-semialdehyde + NAD+ + H2O <=> L-Glutamate + NADH + H+ (R00245, EC 1.2.1.88). Catalysed by RHH-type transcriptional regulator, proline utilization regulon repressor / proline dehydrogenase / delta 1-pyrroline-5-carboxylate dehydrogenase: putA.
* (S)-1-Pyrroline-5-carboxylate => L-Glutamate. (S)-1-Pyrroline-5-carboxylate + NAD+ + 2 H2O <=> L-Glutamate + NADH + H+ (R00707, EC 1.2.1.88). Catalysed by RHH-type transcriptional regulator, proline utilization regulon repressor / proline dehydrogenase / delta 1-pyrroline-5-carboxylate dehydrogenase: putA.
* L-1-Pyrroline-3-hydroxy-5-carboxylate => Hydroxyproline. Hydroxyproline + NAD+ <=> L-1-Pyrroline-3-hydroxy-5-carboxylate + NADH + H+ (R03291, EC 1.5.1.2). Catalysed by pyrroline-5-carboxylate reductase: F5I99_01455, F5I99_16650.
* L-1-Pyrroline-3-hydroxy-5-carboxylate => Hydroxyproline. Hydroxyproline + NADP+ <=> L-1-Pyrroline-3-hydroxy-5-carboxylate + NADPH + H+ (R03293, EC 1.5.1.2). Catalysed by pyrroline-5-carboxylate reductase: F5I99_01455, F5I99_16650.
* L-4-Hydroxyglutamate semialdehyde => L-erythro-4-Hydroxyglutamate. L-erythro-4-Hydroxyglutamate + NADH + H+ <=> L-4-Hydroxyglutamate semialdehyde + NAD+ + H2O (R05051, EC 1.2.1.88). Catalysed by RHH-type transcriptional regulator, proline utilization regulon repressor / proline dehydrogenase / delta 1-pyrroline-5-carboxylate dehydrogenase: putA.
* L-erythro-4-Hydroxyglutamate => (4R)-4-Hydroxy-2-oxoglutarate. L-erythro-4-Hydroxyglutamate + 2-Oxoglutarate <=> (4R)-4-Hydroxy-2-oxoglutarate + L-Glutamate (R05052, EC 2.6.1.1). Catalysed by aspartate aminotransferase: F5I99_07165.
* L-1-Pyrroline-3-hydroxy-5-carboxylate => L-erythro-4-Hydroxyglutamate. L-1-Pyrroline-3-hydroxy-5-carboxylate + NAD+ + 2 H2O <=> L-erythro-4-Hydroxyglutamate + NADH + H+ (R04444, EC 1.2.1.88). Catalysed by RHH-type transcriptional regulator, proline utilization regulon repressor / proline dehydrogenase / delta 1-pyrroline-5-carboxylate dehydrogenase: putA.
* L-1-Pyrroline-3-hydroxy-5-carboxylate => L-erythro-4-Hydroxyglutamate. L-1-Pyrroline-3-hydroxy-5-carboxylate + NADP+ + 2 H2O <=> L-erythro-4-Hydroxyglutamate + NADPH + H+ (R04445, EC 1.2.1.88). Catalysed by RHH-type transcriptional regulator, proline utilization regulon repressor / proline dehydrogenase / delta 1-pyrroline-5-carboxylate dehydrogenase: putA.
* Peptide => L-Proline. Peptide + H2O <=> L-Proline + Peptide (R00135, EC 3.4.11.5). Catalysed by proline iminopeptidase: pip (F5I99_02380).
* trans-3-Hydroxy-L-proline => 1-Pyrroline-2-carboxylate. trans-3-Hydroxy-L-proline <=> 1-Pyrroline-2-carboxylate + H2O (R04374, EC 4.2.1.77). Catalysed by trans-L-3-hydroxyproline dehydratase: F5I99_08175.
* Carboxynorspermidine => Norspermidine. Carboxynorspermidine <=> Norspermidine + CO2 (R09082, EC 4.1.1.96). Catalysed by carboxynorspermidine decarboxylase: F5I99_08620.

Modules complete in this genome:
* Proline biosynthesis, glutamate => proline (M00015)
* Proline degradation, proline => glutamate (M00970)
